Two-component system - Zobellella sp. DQSA1
KEGG pathway zob02020
Organism: Zobellella sp. DQSA1 (Prokaryotes > Bacteria > other Gammaproteobacteria > Zobellella)
Derived from the reference map by orthology, which does not show that the pathway is active here.
Only part of this genome's gene assignments is listed here.
Class: Environmental Information Processing > Signal transduction

Interactions and regulation (reference wiring, genes placed by orthology):
* Key: -> activation, -| inhibition, => induced expression, =| repressed expression, --- binding, -+- dissociation, ..> indirect effect, -/- lost interaction, ... state change.
* Orthophosphate is linked to phoR (relation type not given)
* phoR -> phoB (phosphorylation)
* D-Glucose is linked to rcsF (relation type not given)
* csrA => barA
* Ubiquinone/Menaquinone/2-Demethylmenaquinone -| arcB
* glnD -> glnB
* glnB -> glnL
* glnL -> glnG (phosphorylation)
* Nitrogen is linked to glnL (relation type not given)

Genes:
* frdA (ACEVBK_15335): succinate dehydrogenase flavoprotein subunit [K00244; EC 1.3.5.1]
* frdC (ACEVBK_15345): succinate dehydrogenase subunit C [K00246]
* frdD (ACEVBK_15350): succinate dehydrogenase subunit D [K00247]
* ccoN (ACEVBK_10225): cytochrome c oxidase cbb3-type subunit I [K00404; EC 7.1.1.9]
* ccoO (ACEVBK_10230): cytochrome c oxidase cbb3-type subunit II [K00405]
* ccoP (ACEVBK_10240): cytochrome c oxidase cbb3-type subunit III [K00406]
* petA (ACEVBK_03030): ubiquinol-cytochrome c reductase iron-sulfur subunit [K00411; EC 7.1.1.8]
* cydB (ACEVBK_04325): cytochrome bd ubiquinol oxidase subunit II [K00426; EC 7.1.1.7]
* ACEVBK_05540: protein-glutamate O-methyltransferase CheR [K00575; EC 2.1.1.80]
* glnD (ACEVBK_06100): [protein-PII] uridylyltransferase [K00990; EC 2.7.7.59]
* glsB (ACEVBK_06060): glutaminase [K01425; EC 3.5.1.2]
* ampC (ACEVBK_08620): beta-lactamase class C [K01467; EC 3.5.2.6]
* kdpA (ACEVBK_11915): potassium-transporting ATPase potassium-binding subunit [K01546]
* kdpC (ACEVBK_11905): potassium-transporting ATPase KdpC subunit [K01548]
* ACEVBK_18400: heme A synthase [K02259; EC 1.17.99.9]
* ACEVBK_03960: type II and III secretion system protein family protein [K02280]
* ACEVBK_07115: type II and III secretion system protein family protein [K02280]
* ACEVBK_03965: pilus assembly protein [K02282]
* dnaA (ACEVBK_00005): chromosomal replication initiator protein [K02313]
* flgM (ACEVBK_05525): negative regulator of flagellin synthesis FlgM [K02398]
* ACEVBK_07095: Flp family type IVb pilin [K02651]
* ACEVBK_02935: RNA polymerase factor sigma-54 [K03092]
* ACEVBK_05755: chemotaxis response regulator protein-glutamate methylesterase [K03412; EC 3.1.1.61, 3.5.1.44]
* csrA (ACEVBK_03750): carbon storage regulator [K03563]
* glnB (ACEVBK_02615): nitrogen regulatory protein P-II 1 [K04751]
* rcsF (ACEVBK_13570): RcsF protein [K06080]
* uraH (ACEVBK_01905): 5-hydroxyisourate hydrolase [K07127; EC 3.5.2.17]
* msrP (ACEVBK_18065): methionine sulfoxide reductase catalytic subunit [K07147; EC 1.8.-.-]
* phoR (ACEVBK_13210): two-component system, OmpR family, phosphate regulon sensor histidine kinase PhoR [K07636; EC 2.7.13.3]
* arcB (ACEVBK_17745): two-component system, OmpR family, aerobic respiration control sensor histidine kinase ArcB [K07648; EC 2.7.13.3]
* phoB (ACEVBK_13215): two-component system, OmpR family, phosphate regulon response regulator PhoB [K07657]
* barA (ACEVBK_02430): two-component system, NarL family, sensor histidine kinase BarA [K07678; EC 2.7.13.3]
* glnL (ACEVBK_19085): two-component system, NtrC family, nitrogen regulation sensor histidine kinase GlnL [K07708; EC 2.7.13.3]
* glnG (ACEVBK_19090): two-component system, NtrC family, nitrogen regulation response regulator GlnG [K07712]
* ACEVBK_12710: M15 family metallopeptidase [K08641; EC 3.4.13.22]
* crp (ACEVBK_15890): CRP/FNR family transcriptional regulator, cyclic AMP receptor protein [K10914]
* ACEVBK_04930: TRAP transporter substrate-binding protein [K11688]
* ACEVBK_16365: TRAP transporter substrate-binding protein [K11688]
* ACEVBK_04570: sensor histidine kinase [K15011; EC 2.7.13.3]
* msrQ (ACEVBK_18060): methionine sulfoxide reductase heme-binding subunit [K17247]
* btsR (ACEVBK_07060): two-component system, LytTR family, low-concentration pyruvate response regulator [K27883]
